Organism: Salvia miltiorrhiza Bunge
Source: RedsageCyc enzyme list, placed on PMN pathways by enzyme name (computationally predicted pathway/genome database)

Reactions in order:
1. glycerone phosphate + oleoyl-CoA => 1-oleoyl-2-lyso-glycerone phosphate + coenzyme A (EC 2.3.1.42)
   no enzyme is linked to this step in the database
2. 1-oleoyl-2-lyso-glycerone phosphate + NADPH + H+ => 1-oleoyl-sn-glycerol 3-phosphate + NADP+ (EC 1.1.1.101)
   enzyme: 1-acyl dihydroxyacetone phosphate reductase, encoded by SMIL_00022995, SMIL_00016794
   follows step 4
3. 1-oleoyl-sn-glycerol 3-phosphate + oleoyl-CoA => bisoleoyl phosphatidate + coenzyme A (EC 2.3.1.51)
   no enzyme is linked to this step in the database
   follows step 4
4. sn-glycerol 3-phosphate + oleoyl-CoA => 1-oleoyl-sn-glycerol 3-phosphate + coenzyme A (EC 2.3.1.15)
   no enzyme is linked to this step in the database
   follows step 5
5. glycerone phosphate + NADH + H+ => sn-glycerol 3-phosphate + NAD+ (EC 1.1.1.8)
   enzyme: glycerol 3-phosphate dehydrogenase, encoded by SMIL_00005494, SMIL_00006945, SMIL_00025441, SMIL_00005862
   enzyme: Glycerol-3-phosphate dehydrogenase, encoded by SMIL_00011161

Genes (7): SMIL_00022995, SMIL_00016794, SMIL_00005494, SMIL_00006945, SMIL_00011161, SMIL_00025441, SMIL_00005862

This is the pathway phosphatidate biosynthesis (yeast)

Identifier: PWY-7411
Pathway class: Phospholipid Biosynthesis
Linked pathways: glycerone phosphate -> glycolysis; bisoleoyl phosphatidate -> phospholipid remodeling (phosphatidate) -> diacylglycerol and triacylglycerol biosynthesis -> CDP-diacylglycerol biosynthesis I
Evidence in the reference record: experimental
References: PMID 22910056, 21275641, 9370313, 10617610, 11544256, 1499720, 19150427, 2542283, 9401016, 10049376, 20332534, 16135509, 16267052, 20016004, 8408076, 1767529, 22090344

Summary (from the reference record of this pathway):
Phosphatidate (PA) is a central metabolite for the biosynthesis of triacylglycerols and major phospholipids such as phosphatidylcholine (PC), phosphatidylethanolamine (PE), phosphatidylserine (PS) and phosphatidylinositol (PI), the latter being synthesized through the metabolization of PA via the CDP-diacylglycerol pathway (see CDP-diacylglycerol biosynthesis I) [PMID 20332534]. Phosphatidate is known to be synthesized in yeast [PMID 10049376, 9401016] and mammals [PMID 9370313] by two pathways, one pathway takes the route via sn-glycerol 3-phosphate (G3P) (see phosphatidate biosynthesis II (the glycerol-3-phosphate pathway)) and the other pathway produces phosphatidate through glycerone phosphate (DHAP) (see phosphatidate biosynthesis I (the dihydroxyacetone pathway)). 

The impact of phosphatidate on the regulation of phospholipid biosynthesis has been under investigation for some time. It could be demonstrated that the transcriptional regulation of gene expression in Saccharomyces cerevisiae is subject to the content of phosphatidate in the cell which controls the biochemistry of enzymes active in the synthesis of phospholipids [PMID 21275641]. The formation of diacylglycerol (DAG), a precursor for triacylglycerol (TAG) and phospholipid biosynthesis, is catalyzed both by the triacylglycerol lipase TGL4 [PMID 16135509] and phosphatidate phosphatase PAH1 [PMID 2542283], the former catalyzing the degradation of TAG and the latter forming DAG by dephosphorylation of phosphatidate (PA). Both enzymes are regulated in their activity through a cyclin-dependent kinase (CDK1/CDC28) which phosphorylates both enzymes resulting in the activation of TGL4 and inactivation of PAH1 indicating their control of the flux in the DAG/TAG pathway, the gateway to phospholipids synthesis [PMID 19150427, 22910056]. 

In the G3P pathway glycerone phosphate is reduced to sn-glycerol 3-phosphate which is catalyzed by the NAD-dependent glycerol-3-phosphate dehydrogenase encoded in yeast by GPD1 [PMID 1499720]. Glycerol-3-phosphate is then the substrate for the two enzymes expressing dual glycerol-3-phosphate O-acyltransferase/dihydroxyacetone phosphate acyltransferase activity, i.e. SCT1p and GPT2p [PMID 11544256] which results in the formation of an lyso-phosphatidate. In the DHAP branch the latter enzymes also catalyze the esterification of glycerone phosphate with a fatty acid forming a lyso-glycerone phosphate which is subsequently reduced by the 1-acyl dihydroxyacetone phosphate reductase encoded by AYR1 [PMID 10617610] yielding the corresponding lyso-phosphatidate. In the last step of the pathway lyso-phosphatidate undergoes another acylation which forms the key product for phospholipid biosynthesis, i.e. phosphatidate. Because of the central metabolic position of phosphatidate it is not unexpected that many of the lyso-phospholipid acyltransferases accept lyso-phosphatidate, e.g. 1-oleoyl-sn-glycerol 3-phosphate as substrate and re-esterify it to the corresponding phosphatidate molecular species, e.g. bisoleoyl phosphatidate with varying efficiency. Besides the triacylglycerol lipases TGL4p [PMID 16135509, 16267052, 20332534] and TGL5p [PMID 16135509, 20016004] which also demonstrated oleoyl-CoA:lysophosphatidate acyltransferase (LPAT) activity the major LPATs in Saccharomyces cerevisiae are SLC1p [PMID 8408076, 1767529] and LOA1p [PMID 22090344] which have both a dual location at the endoplasmatic reticulum and lipid droplets in the yeast cell.
